Pathway: Fructose and mannose metabolism - Beta vulgaris (sugar beet)
KEGG pathway bvg00051
Organism: Beta vulgaris (sugar beet) (Eukaryotes > Plants > Eudicots > Goosefoot family)
Projected from a reference pathway through KEGG orthologs, so not all of it need apply to this organism.
Class: Metabolism > Carbohydrate metabolism

GDP-Man biosynthesis, Man => GDP-Man (module M01015, complete in this genome)
(1) D-Mannose => D-Mannose 6-phosphate. ATP + D-Mannose <=> ADP + D-Mannose 6-phosphate (R01326, EC 2.7.1.1). Catalysed by hexokinase: LOC104902309 (104902309), LOC104908065 (104908065), LOC104883130 (104883130), LOC104883129 (104883129), LOC104890049 (104890049).
(2) D-Mannose 6-phosphate <=> D-Mannose 1-phosphate (R01818, EC 5.4.2.8). Catalysed by phosphomannomutase: 104884510, 104899817.
(3) D-Mannose 1-phosphate => GDP-mannose. GTP + D-Mannose 1-phosphate <=> Diphosphate + GDP-mannose (R00885, EC 2.7.7.13). Catalysed by mannose-1-phosphate guanylyltransferase: 104905363, 104904721, 104894201.

GDP-L-Fuc biosynthesis, GDP-Man => GDP-L-Fuc (module M01016, complete in this genome)
(1) GDP-mannose => GDP-4-dehydro-6-deoxy-D-mannose. GDP-mannose <=> GDP-4-dehydro-6-deoxy-D-mannose + H2O (R00888, EC 4.2.1.47). Catalysed by GDPmannose 4,6-dehydratase: 104905183.
(2) GDP-4-dehydro-6-deoxy-D-mannose => GDP-L-fucose. GDP-L-fucose + NADP+ <=> GDP-4-dehydro-6-deoxy-D-mannose + NADPH + H+ (R05692, EC 1.1.1.271). Catalysed by GDP-L-fucose synthase: 104901753.

Further reactions
- D-Fructose 6-phosphate <=> D-Mannose 6-phosphate. D-Mannose 6-phosphate <=> D-Fructose 6-phosphate (R00772, EC 5.3.1.8). Catalysed by mannose-6-phosphate isomerase: 104906170.
- D-Fructose => D-Fructose 6-phosphate. ATP + D-Fructose <=> ADP + D-Fructose 6-phosphate (R00760, EC 2.7.1.1, 2.7.1.4). Catalysed by hexokinase: LOC104902309, LOC104908065, LOC104883130, LOC104883129, LOC104890049; fructokinase: 104906399, 104906815, 104888823, 104908806.
- D-Fructose 6-phosphate => D-Fructose 1,6-bisphosphate. ATP + D-Fructose 6-phosphate <=> ADP + D-Fructose 1,6-bisphosphate (R00756, EC 2.7.1.11). Catalysed by 6-phosphofructokinase 1: 104906202, 104903729, 104902340, 104885917, 104897825, 104896058.
- D-Fructose 1,6-bisphosphate => D-Fructose 6-phosphate. D-Fructose 1,6-bisphosphate + H2O <=> D-Fructose 6-phosphate + Orthophosphate (R00762, EC 3.1.3.11). Catalysed by fructose-1,6-bisphosphatase I: 104904724, 104895737, 104893698, 104893633.
- D-Fructose 6-phosphate <=> D-Fructose 1,6-bisphosphate. Diphosphate + D-Fructose 6-phosphate <=> Orthophosphate + D-Fructose 1,6-bisphosphate (R00764, EC 2.7.1.90). Catalysed by diphosphate-dependent phosphofructokinase: 104899125, 104900934.
- D-Fructose 1,6-bisphosphate <=> D-Glyceraldehyde 3-phosphate. D-Fructose 1,6-bisphosphate <=> Glycerone phosphate + D-Glyceraldehyde 3-phosphate (R01068, EC 4.1.2.13). Catalysed by fructose-bisphosphate aldolase, class I: LOC104904258 (104904258), LOC104892005 (104892005), LOC104890526 (104890526), 104887224, LOC104895124 (104895124), LOC104898399 (104898399), LOC104898474 (104898474).
- D-Glyceraldehyde 3-phosphate <=> Glycerone phosphate (R01015, EC 5.3.1.1). Catalysed by triosephosphate isomerase (TIM): LOC104903984 (104903984), LOC104904128 (104904128), LOC104900108 (104900108).
- beta-D-Fructose 2,6-bisphosphate => D-Fructose 6-phosphate. beta-D-Fructose 2,6-bisphosphate + H2O <=> D-Fructose 6-phosphate + Orthophosphate (R00763, EC 3.1.3.46). Catalysed by 6-phosphofructo-2-kinase / fructose-2,6-biphosphatase 3: 104903114.
- D-Fructose 1-phosphate <=> Glycerone phosphate + D-Glyceraldehyde (R02568, EC 4.1.2.13). Catalysed by fructose-bisphosphate aldolase, class I: LOC104904258, LOC104892005, LOC104890526, 104887224, LOC104895124, LOC104898399, LOC104898474.
- beta-D-Fructose 2,6-bisphosphate => beta-D-Fructose 6-phosphate. beta-D-Fructose 2,6-bisphosphate + H2O <=> beta-D-Fructose 6-phosphate + Orthophosphate (R02731, EC 3.1.3.46). Catalysed by 6-phosphofructo-2-kinase / fructose-2,6-biphosphatase 3: 104903114.
- 1,4-beta-D-Mannan => D-Mannose. 1,4-beta-D-Mannan + (n-1) H2O <=> n D-Mannose (R01332, EC 3.2.1.78). Catalysed by mannan endo-1,4-beta-mannosidase: LOC104895061 (104895061), LOC104898135 (104898135), LOC104902808 (104902808), LOC104889643 (104889643), LOC104900900 (104900900).
- ADP-mannose => D-Mannose 1-phosphate. ADP-mannose + H2O <=> AMP + D-Mannose 1-phosphate (R02677, EC 3.6.1.21). Catalysed by ADP-sugar diphosphatase: 104892392.
- D-Sorbitol <=> D-Fructose. D-Sorbitol + NAD+ <=> D-Fructose + NADH + H+ (R00875, EC 1.1.1.14). Catalysed by L-iditol 2-dehydrogenase: 104906418.
- alpha-D-Glucose <=> D-Fructose (R00878, EC 5.3.1.5). Catalysed by xylose isomerase: 104902429.

Modules complete in this genome
- Ascorbate biosynthesis, plants, fructose-6P => ascorbate (M00114)
- GDP-L-Fuc biosynthesis, GDP-Man => GDP-L-Fuc (M01016)
- GDP-Man biosynthesis, Man => GDP-Man (M01015)
- GDP-Man biosynthesis, Fru-6P => GDP-Man (M01000)
